MapMan bin: Multi-process regulation > G-protein-dependent signalling > heterotrimeric G-protein complex > component beta
Species: Chenopodium quinoa
Database: MapMan bin assignment (MapMan store resource 546)
Identifier: 27.9.2.3
Parent bin: Multi-process regulation > G-protein-dependent signalling > heterotrimeric G-protein complex

Genes assigned to this bin (2):
- aur62011330-ra
- aur62016731-ra
